Organism: Trochodendron aralioides
Source: MapMan bin assignment (PLAZA 5.0)

Oleoyl-ACP thioesterase (1):
TAR365G0824

Palmitoyl-ACP thioesterase (5):
TAR383G0404, TAR624G1035, TAR626G1740, TAR622G1035, TAR636G2412

MapMan bin: Lipid metabolism > fatty acid biosynthesis > plastidial fatty acid synthase (ptFAS) system > termination of fatty acid chains
Identifier: 5.1.4.7
Parent bin: Lipid metabolism > fatty acid biosynthesis > plastidial fatty acid synthase (ptFAS) system
Child terms with annotated genes: Lipid metabolism > fatty acid biosynthesis > plastidial fatty acid synthase (ptFAS) system > termination of fatty acid chains > oleoyl-ACP thioesterase (FATA) (1); Lipid metabolism > fatty acid biosynthesis > plastidial fatty acid synthase (ptFAS) system > termination of fatty acid chains > palmitoyl-ACP thioesterase (FATB) (5)
